EMBL GEMs Marinifilum fragile JCM 15579: Fatty acid synthesis
Organism: Marinifilum fragile JCM 15579
3 reactions and 2 genes.
The model file names no subsystems; reactions are grouped by the subsystem or pathway that their identifiers have in BiGG, VMH, KEGG or MetaCyc, so a group may be only a fragment of its pathway.

- Acetyl-CoA + 23 H+ + 8 Malonyl-CoA + 16 NADPH => 8 CO2 + 9 CoA + 7 H2O + 16 NADP+ + Octadecanoate (n-C18:0) in the cytosol. B-ketoacyl synthetase (octadecanoate) (EC 2.3.1.41), encoded by WP_054717672.1 and WP_054718921.1.
- Acetyl-CoA + 22 H+ + 8 Malonyl-CoA + 15 NADPH => 8 CO2 + 9 CoA + 7 H2O + 15 NADP+ + Octadecenoate (n-C18:1) in the cytosol. B-ketoacyl synthetase (n-C18:1), encoded by WP_054717672.1 and WP_054718921.1.
- Acetyl-CoA + 19 H+ + 7 Malonyl-CoA + 13 NADPH => 7 CO2 + 8 CoA + 6 H2O + Hexadecenoate (n-C16:1) + 13 NADP+ in the cytosol. B-ketoacyl synthetase (n-C16:1), encoded by WP_054717672.1 and WP_054718921.1.

Genes: WP_054717672.1, WP_054718921.1